L-valine biosynthesis in Streptomyces buecherae

Class: Amino-acid biosynthesis. Proteins placed by automatic annotation (unreviewed entries).

Sub-pathway: L-valine from pyruvate
Step 1 of 4: acetolactate synthase (EC 2.2.1.6). Genes: ilvN (HUT08_27020, A0A7H8NDS0), HUT08_27015 (A0A7H8NDS6)
  2 pyruvate + H(+) = (2S)-2-acetolactate + CO2 [RHEA:25249]
Step 2 of 4: ketol-acid reductoisomerase (NADP(+)) (EC 1.1.1.86); ketol-acid reductoisomerase [NAD(P)(+)] (EC 1.1.1.383). Genes: ilvC (HUT08_27025, A0A7H8NDX7)
  (2R)-2,3-dihydroxy-3-methylbutanoate + NADP(+) = (2S)-2-acetolactate + NADPH + H(+) [RHEA:22068]
  (2R,3R)-2,3-dihydroxy-3-methylpentanoate + NADP(+) = (S)-2-ethyl-2-hydroxy-3-oxobutanoate + NADPH + H(+) [RHEA:13493]
Step 3 of 4: dihydroxy-acid dehydratase (EC 4.2.1.9). Genes: ilvD (HUT08_15605, A0A7H8N8K5)
  (2R)-2,3-dihydroxy-3-methylbutanoate = 3-methyl-2-oxobutanoate + H2O [RHEA:24809]
  (2R,3R)-2,3-dihydroxy-3-methylpentanoate = (S)-3-methyl-2-oxopentanoate + H2O [RHEA:27694]
Step 4 of 4: branched-chain-amino-acid transaminase (EC 2.6.1.42). Genes: HUT08_27080 (A0A7H8NDT6)
  L-leucine + 2-oxoglutarate = 4-methyl-2-oxopentanoate + L-glutamate [RHEA:18321]
  L-valine + 2-oxoglutarate = 3-methyl-2-oxobutanoate + L-glutamate [RHEA:24813]
  L-isoleucine + 2-oxoglutarate = (S)-3-methyl-2-oxopentanoate + L-glutamate [RHEA:24801]
Step 4 of 4: branched-chain-amino-acid transaminase (EC 2.6.1.42). Genes: ilvE (HUT08_30875, A0A7H8NFG3)
  L-valine + 2-oxoglutarate = 3-methyl-2-oxobutanoate + L-glutamate [RHEA:24813]
  L-leucine + 2-oxoglutarate = 4-methyl-2-oxopentanoate + L-glutamate [RHEA:18321]
  L-isoleucine + 2-oxoglutarate = (S)-3-methyl-2-oxopentanoate + L-glutamate [RHEA:24801]
